Carbon fixation pathways in prokaryotes - Roseovarius pelagicus
KEGG pathway rpel00720
Organism: Roseovarius pelagicus (Prokaryotes > Bacteria > Alphaproteobacteria > Roseovarius)
Genes are placed on KEGG's reference pathway by orthology. The organism may not use every step.
Class: Metabolism > Energy metabolism

[Phosphate acetyltransferase-acetate kinase pathway, acetyl-CoA => acetate (module M00579, complete in this genome)]
1. Acetyl-CoA <=> Acetyl phosphate. Acetyl-CoA + Orthophosphate <=> CoA + Acetyl phosphate (R00230, EC 2.3.1.8). Catalysed by phosphate acetyltransferase: N7U68_20570.
2. Acetyl phosphate <=> Acetate. ATP + Acetate <=> ADP + Acetyl phosphate (R00315, EC 2.7.2.1). Catalysed by acetate kinase: N7U68_09915, N7U68_20565.

[3-Hydroxypropionate bi-cycle (module M00376, partly present)]
1. Acetyl-CoA => Malonyl-CoA. ATP + Acetyl-CoA + HCO3- <=> ADP + Orthophosphate + Malonyl-CoA (R00742, EC 6.4.1.2). Catalysed by acetyl-CoA carboxylase, biotin carboxylase subunit: accC (N7U68_18175); acetyl-CoA carboxylase carboxyl transferase subunit alpha: N7U68_13540; acetyl-CoA carboxylase carboxyl transferase subunit beta: accD (N7U68_09435); acetyl-CoA carboxylase biotin carboxyl carrier protein: accB (N7U68_18180).
2. Malonyl-CoA => 3-Oxopropanoate. Reaction R00740. No gene is listed for this step.
3. 3-Oxopropanoate => 3-Hydroxypropanoate. Reaction R09289. No gene is listed for this step.
4. 3-Hydroxypropanoate => 3-Hydroxypropionyl-CoA. Reaction R09286. No gene is listed for this step.
5. 3-Hydroxypropionyl-CoA => Propenoyl-CoA. Reaction R03045. No gene is listed for this step.
6. Propenoyl-CoA => Propanoyl-CoA. Reaction R00919. No gene is listed for this step.
7. Propanoyl-CoA => (S)-Methylmalonyl-CoA. Reaction R01859. No gene is listed for this step.
8. (S)-Methylmalonyl-CoA => (R)-Methylmalonyl-CoA. (R)-Methylmalonyl-CoA <=> (S)-Methylmalonyl-CoA (R02765, EC 5.1.99.1). Catalysed by methylmalonyl-CoA/ethylmalonyl-CoA epimerase: mce (N7U68_06980).
9. (R)-Methylmalonyl-CoA <=> Succinyl-CoA (R00833, EC 5.4.99.2). Catalysed by methylmalonyl-CoA mutase: scpA (N7U68_05355).
10. Succinyl-CoA => Succinate. Reaction R00406. No gene is listed for this step.
11. Succinate <=> Fumarate. Quinone + Succinate <=> Hydroquinone + Fumarate (R02164, EC 1.3.5.1). Catalysed by succinate dehydrogenase flavoprotein subunit: sdhA (N7U68_08390); succinate dehydrogenase iron-sulfur subunit: N7U68_08375; succinate dehydrogenase cytochrome b subunit: sdhC (N7U68_08400); succinate dehydrogenase membrane anchor subunit: sdhD (N7U68_08395).
12. Fumarate <=> (S)-Malate. (S)-Malate <=> Fumarate + H2O (R01082, EC 4.2.1.2). Catalysed by fumarate hydratase, class II: fumC (N7U68_01840).
13. (S)-Malate => L-Malyl-CoA. Reaction R00406. No gene is listed for this step.
14. L-Malyl-CoA <=> Acetyl-CoA + Glyoxylate (R00473, EC 4.1.3.24). Catalysed by malyl-CoA/(S)-citramalyl-CoA lyase: N7U68_09695, N7U68_03480.
15. From the product of step 6: Propanoyl-CoA => L-erythro-3-Methylmalyl-CoA. Propanoyl-CoA + Glyoxylate <=> L-erythro-3-Methylmalyl-CoA (R00934, EC 4.1.3.24). Catalysed by malyl-CoA/(S)-citramalyl-CoA lyase: N7U68_09695, N7U68_03480.
16. L-erythro-3-Methylmalyl-CoA => 2-Methylfumaryl-CoA. L-erythro-3-Methylmalyl-CoA <=> 2-Methylfumaryl-CoA + H2O (R05076, EC 4.2.1.148). Catalysed by 2-methylfumaryl-CoA hydratase: N7U68_08415.
17. 2-Methylfumaryl-CoA => 3-Methylfumaryl-CoA. Reaction R09283. No gene is listed for this step.
18. 3-Methylfumaryl-CoA => (3S)-Citramalyl-CoA. 3-Methylfumaryl-CoA + H2O <=> (3S)-Citramalyl-CoA (R09282, EC 4.2.1.153). Catalysed by 3-methylfumaryl-CoA hydratase: N7U68_10220.
19. (3S)-Citramalyl-CoA <=> Acetyl-CoA + Pyruvate (R00237, EC 4.1.3.25). Catalysed by malyl-CoA/(S)-citramalyl-CoA lyase: N7U68_09695, N7U68_03480.

[Reductive citrate cycle (Arnon-Buchanan cycle) (module M00173, partly present)]
1. Acetyl-CoA => Pyruvate. Reaction R01196 or R10866. No gene is listed for this step.
2. Pyruvate => Phosphoenolpyruvate. ATP + Pyruvate + Orthophosphate <=> AMP + Phosphoenolpyruvate + Diphosphate (R00206, EC 2.7.9.1). Catalysed by pyruvate, orthophosphate dikinase: N7U68_14650.
3. Phosphoenolpyruvate => Oxaloacetate. Reaction R00345. No gene is listed for this step.
Alternative to steps 2-3: Pyruvate => Oxaloacetate. ATP + Pyruvate + HCO3- <=> ADP + Orthophosphate + Oxaloacetate (R00344, EC 6.4.1.1). Catalysed by pyruvate carboxylase: N7U68_05460.
4. Oxaloacetate => (S)-Malate. Reaction R00342. No gene is listed for this step.
5. (S)-Malate <=> Fumarate. Reaction R01082 (fumC), as in step 12 of module M00376.
6. Fumarate <=> Succinate. Reaction R02164 (sdhA, N7U68_08375, sdhC, sdhD), as in step 11 of module M00376.
7. Succinate => Succinyl-CoA. ATP + Succinate + CoA <=> ADP + Orthophosphate + Succinyl-CoA (R00405, EC 6.2.1.5). Catalysed by succinyl-CoA synthetase alpha subunit: sucD (N7U68_08490); succinyl-CoA synthetase beta subunit: sucC (N7U68_08475).
8. Succinyl-CoA => 2-Oxoglutarate. Reaction R01197. No gene is listed for this step.
9. 2-Oxoglutarate => Isocitrate. Isocitrate + NADP+ <=> 2-Oxoglutarate + CO2 + NADPH + H+ (R00267, EC 1.1.1.42). Catalysed by isocitrate dehydrogenase: N7U68_02950, N7U68_02955.
10. Isocitrate => cis-Aconitate. Isocitrate <=> cis-Aconitate + H2O (R01900, EC 4.2.1.3). Catalysed by aconitate hydratase: acnA (N7U68_16925), acnA (N7U68_18680).
11. cis-Aconitate => Citrate. Citrate <=> cis-Aconitate + H2O (R01325, EC 4.2.1.3). Catalysed by aconitate hydratase: acnA.
12. Citrate => (3S)-Citryl-CoA. Reaction R01322. No gene is listed for this step.
13. (3S)-Citryl-CoA => Oxaloacetate + Acetyl-CoA. Reaction R00354. No gene is listed for this step.

[Further reactions]
Acetoacetyl-CoA => Acetyl-CoA. 2 Acetyl-CoA <=> CoA + Acetoacetyl-CoA (R00238, EC 2.3.1.9). Catalysed by acetyl-CoA C-acetyltransferase: N7U68_08025, N7U68_09030, N7U68_12690, N7U68_13825, N7U68_15330, N7U68_17925, N7U68_00035.
Formate + Tetrahydrofolate => 10-Formyltetrahydrofolate. Tetrahydrofolate + Formate + ATP <=> ADP + Orthophosphate + 10-Formyltetrahydrofolate (R00943, EC 6.3.4.3). Catalysed by formate--tetrahydrofolate ligase: N7U68_08765.
10-Formyltetrahydrofolate => 5,10-Methenyltetrahydrofolate. 5,10-Methenyltetrahydrofolate + H2O <=> 10-Formyltetrahydrofolate + H+ (R01655, EC 3.5.4.9). Catalysed by methylenetetrahydrofolate dehydrogenase (NADP+) / methenyltetrahydrofolate cyclohydrolase: folD (N7U68_08755).
5,10-Methenyltetrahydrofolate => 5,10-Methylenetetrahydrofolate. 5,10-Methylenetetrahydrofolate + NADP+ <=> 5,10-Methenyltetrahydrofolate + NADPH (R01220, EC 1.5.1.5). Catalysed by methylenetetrahydrofolate dehydrogenase (NADP+) / methenyltetrahydrofolate cyclohydrolase: folD.
5,10-Methylenetetrahydrofolate => 5-Methyltetrahydrofolate. 5-Methyltetrahydrofolate + NAD+ <=> 5,10-Methylenetetrahydrofolate + NADH + H+ (R07168, EC 1.5.1.54). Catalysed by methylenetetrahydrofolate reductase (NADH): N7U68_04365, metF (N7U68_16810).
Acetate => Acetyl-CoA. ATP + Acetate + CoA <=> AMP + Diphosphate + Acetyl-CoA (R00235, EC 6.2.1.1). Catalysed by acetyl-CoA synthetase: N7U68_04860, acs (N7U68_18210).

[Modules complete in this genome]
Phosphate acetyltransferase-acetate kinase pathway, acetyl-CoA => acetate (M00579)
